DTTP biosynthesis in Kribbella pratensis

Class: Pyrimidine metabolism. Proteins placed by automatic annotation (unreviewed entries).

Member: thymidylate synthase (EC 2.1.1.45). Genes: thyA (EV653_5909, A0A4R8BVR8)
  dUMP + (6R)-5,10-methylene-5,6,7,8-tetrahydrofolate = 7,8-dihydrofolate + dTMP [RHEA:12104]
